Organism: Pelotomaculum thermopropionicum SI. Proteins placed by automatic annotation (unreviewed entries).

Sub-pathway: 2-amino-4-hydroxy-6-hydroxymethyl-7,8-dihydropteridine diphosphate from 7,8-dihydroneopterin triphosphate
Step 3 of 4: dihydroneopterin aldolase (EC 4.1.2.25). Genes: FolB (PTH_0204, A5D5V3)
  7,8-dihydroneopterin = 6-hydroxymethyl-7,8-dihydropterin + glycolaldehyde [RHEA:10540]
Step 4 of 4: 2-amino-4-hydroxy-6-hydroxymethyldihydropteridine diphosphokinase (EC 2.7.6.3). Genes: FolK (PTH_0205, A5D5V5)
  6-hydroxymethyl-7,8-dihydropterin + ATP = (7,8-dihydropterin-6-yl)methyl diphosphate + AMP + H(+) [RHEA:11412]

Sub-pathway: 7,8-dihydrofolate from 2-amino-4-hydroxy-6-hydroxymethyl-7,8-dihydropteridine diphosphate and 4-aminobenzoate
Step 1 of 2: dihydropteroate synthase (EC 2.5.1.15). Genes: PTH_0203 (A5D5V2)
  (7,8-dihydropterin-6-yl)methyl diphosphate + 4-aminobenzoate = 7,8-dihydropteroate + diphosphate [RHEA:19949]

Pathway: tetrahydrofolate biosynthesis (cofactor biosynthesis) in Pelotomaculum thermopropionicum SI.
